Naphthalene degradation - Komagataeibacter europaeus
KEGG pathway keu00626
Organism: Komagataeibacter europaeus (Prokaryotes > Bacteria > Alphaproteobacteria > Komagataeibacter)
Derived from the reference map by orthology, which does not show that the pathway is active here.
Only part of this genome's gene assignments is listed here.
Class: Metabolism > Xenobiotics biodegradation and metabolism

Reactions:
- 1-Hydroxymethylnaphthalene => 1-Naphthaldehyde. 1-Hydroxymethylnaphthalene + NAD+ <=> 1-Naphthaldehyde + NADH + H+ (R06917, EC 1.1.1.1). Catalysed by S-(hydroxymethyl)glutathione dehydrogenase / alcohol dehydrogenase: adhP (S101446_01056), frmA (S101446_03508); alcohol dehydrogenase, propanol-preferring: S101446_01122, S101446_02625.
- (2-Naphthyl)methanol => 2-Naphthaldehyde. (2-Naphthyl)methanol + NAD+ <=> 2-Naphthaldehyde + NADH + H+ (R06927, EC 1.1.1.1). Catalysed by S-(hydroxymethyl)glutathione dehydrogenase / alcohol dehydrogenase: adhP, frmA; alcohol dehydrogenase, propanol-preferring: S101446_01122, S101446_02625.
